Hippo signaling pathway - fly - Drosophila erecta
KEGG pathway der04391
Organism: Drosophila erecta (Eukaryotes > Animals > Insects > Diptera)
Derived from the reference map by orthology, which does not show that the pathway is active here.
Class: Environmental Information Processing > Signal transduction

Interactions and regulation (reference wiring, genes placed by orthology):
* Key: -> activation, -| inhibition, => induced expression, =| repressed expression, --- binding, -+- dissociation, ..> indirect effect, -/- lost interaction, ... state change.
* fj -| ds
* ds --- ft
* ft -| dachs (indirect effect)
* ft -> ex
* dachs -| wts
* wts -| yki (phosphorylation)
* ex --- Mer
* ex -> hpo
* Mer --- kibra
* Mer -> sav
* kibra -> sav
* hpo -> wts; mats (phosphorylation)
* ed/fred --- ed/fred
* ed/fred --- 6551195 [ACTB_G1]/6542573 [ACTB_G1]
* 6551195 [ACTB_G1]/6542573 [ACTB_G1] -| wts (indirect effect)
* dco -> ft (phosphorylation)
* lft -> ft
* l(2)gl -| aPKC
* aPKC -> Rassf (indirect effect)
* Rassf -| hpo
* egr -> wgn
* wgn -> bsk (indirect effect)
* bsk -| wts (indirect effect)
* Gug --- ft
* app -> dachs (indirect effect)
* fj -> ft
* p53 -> hpo
* the complex of yki + scalloped => dia; 6542978 [CCNE]; Myc; ex; kibra; fj; crb; dally; wg; 6550276 [UPD]/6550280 [UPD]/6550112 [UPD]; vn; 6546221 [KRN]
* crb --- crb
* crb -> ex
* jub -| sav; wts
* l(2)gl -| yki (indirect effect)
* the complex of hth + tsh + yki => Myc

Genes:
* lft (6542382): protein limb expression 1 homolog [K16673]
* fj (6547054): extracellular serine/threonine protein kinase four-jointed [K16674]
* ds (6543282): protein dachsous [K16507]
* ft (6541979): cadherin-related tumor suppressor [K16669]
* dco (6554918): discs overgrown protein kinase [K08960; EC 2.7.11.1]
* Gug (6545814): arginine-glutamic acid dipeptide repeats protein isoform X10 [K05628]
* app (6544597): palmitoyltransferase app [K16675; EC 2.3.1.225]
* 6555826: zyxin isoform X1 [K16676]
* dachs (6541803): unconventional myosin-IXb isoform X2 [K16677]
* l(2)gl (6542930): lethal(2) giant larvae protein isoform X1 [K06094]
* aPKC (6548974): atypical protein kinase C isoform X6 [K06069; EC 2.7.11.13]
* Rassf (6554778): uncharacterized protein LOC6554778 [K09851]
* mts (6541132): serine/threonine-protein phosphatase PP2A [K04382; EC 3.1.3.16]
* Pp2A-29B (6543494): serine/threonine-protein phosphatase PP2A 65 kDa regulatory subunit isoform X1 [K03456]
* tws (6551948): protein phosphatase PP2A 55 kDa regulatory subunit isoform X2 [K04354]
* p53 (6554756): cellular tumor antigen p53 [K10149]
* egr (6543243): protein eiger isoform X1 [K16678]
* wgn (6550234): tumor necrosis factor receptor superfamily member wengen [K16679]
* bsk (6543257): stress-activated protein kinase JNK [K04440; EC 2.7.11.24]
* ed (6541645): Down syndrome cell adhesion molecule-like protein Dscam2 [K16680]
* fred (6542342): uncharacterized protein LOC6542342 [K16680]
* 6551195: actin-5C [K05692]
* 6542573: actin-42A [K05692]
* crb (6554844): protein crumbs isoform X1 [K16681]
* baz (6550139): partitioning defective 3 homolog isoform X4 [K04237]
* par-6 (6549770): partitioning defective protein 6 [K06093]
* sdt (6550526): uncharacterized protein LOC6550526 isoform X4 [K06091]
* Patj (6545945): patj homolog [K06095]
* jub (6550859): LIM domain-containing protein jub isoform X4 [K16682]
* scrib (6554202): protein lap4 isoform X19 [K16175]
* dlg1 (6551603): disks large 1 tumor suppressor protein isoform X7 [K12076]
* Dlg5 (6543226): disks large homolog 5 [K24050]
* ex (6540779): protein expanded [K16683]
* Mer (6550499): moesin/ezrin/radixin homolog 2 [K16684]
* kibra (6552773): protein kibra [K16685]
* hpo (6547406): serine/threonine-protein kinase hippo [K04412]
* sav (6554754): scaffold protein salvador [K16686]
* wts (6555141): serine/threonine-protein kinase Warts [K08791; EC 2.7.11.1]
* mats (6555183): MOB kinase activator-like 1 [K06685]
* yki (6548114): transcriptional coactivator yorkie isoform X1 [K16687]
* 14-3-3zeta (6543372): 14-3-3 protein zeta isoform X2 [K16197]
* 14-3-3epsilon (6551929): 14-3-3 protein epsilon isoform X1 [K06630]
* Mad (6543045): protein mothers against dpp isoform X1 [K04676]
* scalloped (6550604): protein scalloped isoform X1 [K09448]
* hth (6552022): homeobox protein homothorax isoform X1 [K16672]
* tsh (6548364): protein teashirt [K09236]
* dia (6546913): protein diaphanous isoform X1 [K16688]
* 6542978: G1/S-specific cyclin-E isoform X1 [K06626]
* Myc (6550855): myc protein [K04377]
* dally (6545518): division abnormally delayed protein [K02306]
* wg (6543349): protein wingless [K03209]
* 6550276: uncharacterized protein LOC6550276 isoform X2 [K16689]
* 6550280: uncharacterized protein LOC6550280 [K16689]
* 6550112: uncharacterized protein LOC6550112 isoform X2 [K16689]
* vn (26526615): protein vein isoform X1 [K16690]
* 6546221: protein spitz [K16691]
